Glycerophospholipid metabolism in Psychroserpens jangbogonensis PAMC 27130
Subsystem of EMBL GEMs Psychroserpens jangbogonensis PAMC 27130, a genome-scale metabolic model of Psychroserpens jangbogonensis PAMC 27130. It holds 68 reactions and 7 genes.
The model file names no subsystems; reactions are grouped by the subsystem or pathway that their identifiers have in BiGG, VMH, KEGG or MetaCyc, so a group may be only a fragment of its pathway.

1. 2-acyl-glycerophospho-glycerol acyltransferase (n-C12:0)
   2-Acyl-sn-glycero-3-phosphoglycerol (n-C12:0) + ATP + Dodecanoate (n-C12:0) → AMP + Phosphatidylglycerol (didodecanoyl, n-C12:0) + Diphosphate  (cytosol)

2. 2-acyl-glycerophospho-glycerol acyltransferase (n-C14:0)
   2-Acyl-sn-glycero-3-phosphoglycerol (n-C14:0) + ATP + Tetradecanoate (n-C14:0) → AMP + Phosphatidylglycerol (ditetradecanoyl, n-C14:0) + Diphosphate  (cytosol)

3. 2-acyl-glycerophospho-glycerol acyltransferase (n-C16:0)
   2-Acyl-sn-glycero-3-phosphoglycerol (n-C16:0) + ATP + Hexadecanoate (n-C16:0) → AMP + Phosphatidylglycerol (dihexadecanoyl, n-C16:0) + Diphosphate  (cytosol)

4. 2-acyl-glycerophospho-glycerol acyltransferase (n-C18:0)
   2-Acyl-sn-glycero-3-phosphoglycerol (n-C18:0) + ATP + Octadecanoate (n-C18:0) → AMP + Phosphatidylglycerol (dioctadecanoyl, n-C18:0) + Diphosphate  (cytosol)

5. 2-acyl-glycerophospho-glycerol acyltransferase (n-C18:1)
   2-Acyl-sn-glycero-3-phosphoglycerol (n-C18:1) + ATP + Octadecenoate (n-C18:1) → AMP + Phosphatidylglycerol (dioctadec-11-enoyl, n-C18:1) + Diphosphate  (cytosol)

6. Diacylglycerol kinase (n-C16:1)
   1,2-Diacyl-sn-glycerol (dihexadec-9-enoyl, n-C16:1) + ATP → ADP + H+ + 1,2-dihexadec-9-enoyl-sn-glycerol 3-phosphate  (cytosol)

7. CDP-diacylglycerol synthetase (n-C16:1), EC 2.7.7.41
   CTP + H+ + 1,2-dihexadec-9-enoyl-sn-glycerol 3-phosphate → CDP-1,2-dihexadec-9-enoylglycerol + Diphosphate  (cytosol)
   Genes: WP_033961420.1

8. Phosphatidylserine syntase (n-C16:1), EC 2.7.8.8
   CDP-1,2-dihexadec-9-enoylglycerol + L-Serine → CMP + H+ + Phosphatidylserine (dihexadec-9-enoyl, n-C16:1)  (cytosol)
   Genes: WP_033956474.1

9. Phosphatidylserine decarboxylase (n-C16:1), EC 4.1.1.65
   H+ + Phosphatidylserine (dihexadec-9-enoyl, n-C16:1) → CO2 + Phosphatidylethanolamine (dihexadec-9enoyl, n-C16:1)  (cytosol)
   Genes: WP_033960761.1

10. Lysophospholipase L2 (2-acylglycerophosphotidate, n-C16:1)
   2-hexadec-9-enoyl-sn-glycerol 3-phosphate + H2O → Glycerol 3-phosphate + 2 H+ + Hexadecenoate (n-C16:1)  (cytosol)

11. Glycerol-3-phosphate acyltransferase (C12:0), EC 2.3.1.15
   Dodecanoyl-ACP (n-C12:0ACP) + Glycerol 3-phosphate → 1-dodecanoyl-sn-glycerol 3-phosphate + Acyl carrier protein  (cytosol)

12. 1-tetradecanoyl-sn-glycerol 3-phosphate O-acyltransferase (n-C12:0), EC 2.3.1.51
   1-dodecanoyl-sn-glycerol 3-phosphate + Dodecanoyl-ACP (n-C12:0ACP) → Acyl carrier protein + 1,2-didodecanoyl-sn-glycerol 3-phosphate  (cytosol)
   Genes: WP_033959651.1

13. CDP-diacylglycerol synthetase (n-C12:0), EC 2.7.7.41
   CTP + H+ + 1,2-didodecanoyl-sn-glycerol 3-phosphate → CDP-1,2-didodecanoylglycerol + Diphosphate  (cytosol)
   Genes: WP_033961420.1

14. Phosphatidylserine syntase (n-C12:0), EC 2.7.8.8
   CDP-1,2-didodecanoylglycerol + L-Serine → CMP + H+ + Phosphatidylserine (didodecanoyl, n-C12:0)  (cytosol)
   Genes: WP_033956474.1

15. Phosphatidylserine decarboxylase (n-C12:0), EC 4.1.1.65
   H+ + Phosphatidylserine (didodecanoyl, n-C12:0) → CO2 + Phosphatidylethanolamine (didodecanoyl, n-C12:0)  (cytosol)
   Genes: WP_033960761.1

16. Glycerol-3-phosphate acyltransferase (C14:0), EC 2.3.1.15
   Glycerol 3-phosphate + Myristoyl-ACP (n-C14:0ACP) → 1-tetradecanoyl-sn-glycerol 3-phosphate + Acyl carrier protein  (cytosol)

17. 1-tetradecanoyl-sn-glycerol 3-phosphate O-acyltransferase (n-C14:0), EC 2.3.1.51
   1-tetradecanoyl-sn-glycerol 3-phosphate + Myristoyl-ACP (n-C14:0ACP) → Acyl carrier protein + 1,2-ditetradecanoyl-sn-glycerol 3-phosphate  (cytosol)
   Genes: WP_033959651.1

18. CDP-diacylglycerol synthetase (n-C14:0), EC 2.7.7.41
   CTP + H+ + 1,2-ditetradecanoyl-sn-glycerol 3-phosphate → CDP-1,2-ditetradecanoylglycerol + Diphosphate  (cytosol)
   Genes: WP_033961420.1

19. Phosphatidylserine syntase (n-C14:0)
   CDP-1,2-ditetradecanoylglycerol + L-Serine → CMP + H+ + Phosphatidylserine (ditetradecanoyl, n-C14:0)  (cytosol)
   Genes: WP_033956474.1

20. Phosphatidylserine decarboxylase (n-C14:0)
   H+ + Phosphatidylserine (ditetradecanoyl, n-C14:0) → CO2 + Phosphatidylethanolamine (ditetradecanoyl, n-C14:0)  (cytosol)
   Genes: WP_033960761.1

21. Glycerol-3-phosphate acyltransferase (C14:1), EC 2.3.1.15
   Glycerol 3-phosphate + Cis-tetradec-7-enoyl-[acyl-carrier protein] (n-C14:1) → 1-tetradec-7-enoyl-sn-glycerol 3-phosphate + Acyl carrier protein  (cytosol)

22. 1-tetradec-7-enoyl-sn-glycerol 3-phosphate O-acyltransferase (n-C14:1), EC 2.3.1.51
   1-tetradec-7-enoyl-sn-glycerol 3-phosphate + Cis-tetradec-7-enoyl-[acyl-carrier protein] (n-C14:1) → Acyl carrier protein + 1,2-ditetradec-7-enoyl-sn-glycerol 3-phosphate  (cytosol)
   Genes: WP_033959651.1

23. CDP-diacylglycerol synthetase (n-C14:1), EC 2.7.7.41
   CTP + H+ + 1,2-ditetradec-7-enoyl-sn-glycerol 3-phosphate → CDP-1,2-ditetradec-7-enoylglycerol + Diphosphate  (cytosol)

24. Phosphatidylserine syntase (n-C14:1)
   CDP-1,2-ditetradec-7-enoylglycerol + L-Serine → CMP + H+ + Phosphatidylserine (ditetradec-7-enoyl, n-C14:1)  (cytosol)

25. Phosphatidylserine decarboxylase (n-C14:1)
   H+ + Phosphatidylserine (ditetradec-7-enoyl, n-C14:1) → CO2 + Phosphatidylethanolamine (ditetradec-7-enoyl, n-C14:1)  (cytosol)
   Genes: WP_033960761.1

26. Glycerol-3-phosphate acyltransferase (C16:0), EC 2.3.1.15
   Glycerol 3-phosphate + Palmitoyl-ACP (n-C16:0ACP) → 1-hexadecanoyl-sn-glycerol 3-phosphate + Acyl carrier protein  (cytosol)
   Genes: WP_033958037.1

27. 1-hexadecanoyl-sn-glycerol 3-phosphate O-acyltransferase (n-C16:0), EC 2.3.1.51
   1-hexadecanoyl-sn-glycerol 3-phosphate + Palmitoyl-ACP (n-C16:0ACP) → Acyl carrier protein + 1,2-dihexadecanoyl-sn-glycerol 3-phosphate  (cytosol)
   Genes: WP_033959651.1 or WP_033959693.1

28. CDP-diacylglycerol synthetase (n-C16:0), EC 2.7.7.41
   CTP + H+ + 1,2-dihexadecanoyl-sn-glycerol 3-phosphate → CDP-1,2-dihexadecanoylglycerol + Diphosphate  (cytosol)
   Genes: WP_033961420.1

29. Phosphatidylserine syntase (n-C16:0), EC 2.7.8.8
   CDP-1,2-dihexadecanoylglycerol + L-Serine → CMP + H+ + Phosphatidylserine (dihexadecanoyl, n-C16:0)  (cytosol)
   Genes: WP_033956474.1

30. Phosphatidylserine decarboxylase (n-C16:0), EC 4.1.1.65
   H+ + Phosphatidylserine (dihexadecanoyl, n-C16:0) → CO2 + Phosphatidylethanolamine (dihexadecanoyl, n-C16:0)  (cytosol)
   Genes: WP_033960761.1

31. Glycerol-3-phosphate acyltransferase (C16:1), EC 2.3.1.15
   Glycerol 3-phosphate + Cis-hexadec-9-enoyl-[acyl-carrier protein] (n-C16:1) → 1-hexadec-9-enoyl-sn-glycerol 3-phosphate + Acyl carrier protein  (cytosol)
   Genes: WP_033958037.1

32. 1-hexadec-7-enoyl-sn-glycerol 3-phosphate O-acyltransferase (n-C16:1), EC 2.3.1.51
   1-hexadec-9-enoyl-sn-glycerol 3-phosphate + Cis-hexadec-9-enoyl-[acyl-carrier protein] (n-C16:1) → Acyl carrier protein + 1,2-dihexadec-9-enoyl-sn-glycerol 3-phosphate  (cytosol)
   Genes: WP_033959651.1

33. Glycerol-3-phosphate acyltransferase (C18:0), EC 2.3.1.15
   Glycerol 3-phosphate + Octadecanoyl-ACP (n-C18:0ACP) → 1-octadecanoyl-sn-glycerol 3-phosphate + Acyl carrier protein  (cytosol)
   Genes: WP_033958037.1

34. 1-octadecanoyl-sn-glycerol 3-phosphate O-acyltransferase (n-C18:0), EC 2.3.1.51
   1-octadecanoyl-sn-glycerol 3-phosphate + Octadecanoyl-ACP (n-C18:0ACP) → Acyl carrier protein + 1,2-dioctadecanoyl-sn-glycerol 3-phosphate  (cytosol)
   Genes: WP_033959651.1

35. CDP-diacylglycerol synthetase (n-C18:0), EC 2.7.7.41
   CTP + H+ + 1,2-dioctadecanoyl-sn-glycerol 3-phosphate → CDP-1,2-dioctadecanoylglycerol + Diphosphate  (cytosol)
   Genes: WP_033961420.1

36. Phosphatidylserine syntase (n-C18:0), EC 2.7.8.8
   CDP-1,2-dioctadecanoylglycerol + L-Serine → CMP + H+ + Phosphatidylserine (dioctadecanoyl, n-C18:0)  (cytosol)
   Genes: WP_033956474.1

37. Phosphatidylserine decarboxylase (n-C18:0), EC 4.1.1.65
   H+ + Phosphatidylserine (dioctadecanoyl, n-C18:0) → CO2 + Phosphatidylethanolamine (dioctadecanoyl, n-C18:0)  (cytosol)
   Genes: WP_033960761.1

38. Glycerol-3-phosphate acyltransferase (C18:1), EC 2.3.1.15
   Glycerol 3-phosphate + Cis-octadec-11-enoyl-[acyl-carrier protein] (n-C18:1) → 1-octadec-11-enoyl-sn-glycerol 3-phosphate + Acyl carrier protein  (cytosol)
   Genes: WP_033958037.1

39. 1-octadec-7-enoyl-sn-glycerol 3-phosphate O-acyltransferase (n-C18:1), EC 2.3.1.51
   1-octadec-11-enoyl-sn-glycerol 3-phosphate + Cis-octadec-11-enoyl-[acyl-carrier protein] (n-C18:1) → Acyl carrier protein + 1,2-dioctadec-11-enoyl-sn-glycerol 3-phosphate  (cytosol)
   Genes: WP_033959651.1

40. CDP-diacylglycerol synthetase (n-C18:1), EC 2.7.7.41
   CTP + H+ + 1,2-dioctadec-11-enoyl-sn-glycerol 3-phosphate → CDP-1,2-dioctadec-11-enoylglycerol + Diphosphate  (cytosol)
   Genes: WP_033961420.1

41. Phosphatidylserine syntase (n-C18:1), EC 2.7.8.8
   CDP-1,2-dioctadec-11-enoylglycerol + L-Serine → CMP + H+ + Phosphatidylserine (dioctadec-11-enoyl, n-C18:1)  (cytosol)
   Genes: WP_033956474.1

42. Phosphatidylserine decarboxylase (n-C18:1), EC 4.1.1.65
   H+ + Phosphatidylserine (dioctadec-11-enoyl, n-C18:1) → CO2 + Phosphatidylethanolamine (dioctadec-11-enoyl, n-C18:1)  (cytosol)
   Genes: WP_033960761.1

43. Glycerol-3-phosphate dehydrogenase (NAD), EC 1.1.1.94
   Glycerol 3-phosphate + NAD+ ⇌ Dihydroxyacetone phosphate + H+ + NADH  (cytosol)
   Genes: WP_033957236.1

44. 2-acyl-glycerophospho-glycerol acyltransferase (n-C16:1)
   2-Acyl-sn-glycero-3-phosphoglycerol (n-C16:1) + ATP + Hexadecenoate (n-C16:1) → AMP + Phosphatidylglycerol (dihexadec-9-enoyl, n-C16:1) + Diphosphate  (cytosol)

45. Lysophospholipase L2 (2-acylglycerophosphoethanolamine, n-C14:1)
   2-Acyl-sn-glycero-3-phosphoethanolamine (n-C14:1) + H2O → Sn-Glycero-3-phosphoethanolamine + H+ + Tetradecenoate (n-C14:1)  (cytosol)

46. Glycerophosphodiester phosphodiesterase (Glycerophosphoethanolamine), EC 3.1.4.46
   Sn-Glycero-3-phosphoethanolamine + H2O → Ethanolamine + Glycerol 3-phosphate + H+  (cytosol)

47. 2-acyl-glycerophospho-glycerol acyltransferase (n-C14:1)
   2-Acyl-sn-glycero-3-phosphoglycerol (n-C14:1) + ATP + Tetradecenoate (n-C14:1) → AMP + Phosphatidylglycerol (ditetradec-7-enoyl, n-C14:1) + Diphosphate  (cytosol)

48. Phosphatidate phosphatase (periplasmic, n-C16:1)
   H2O + 1,2-dihexadec-9-enoyl-sn-glycerol 3-phosphate → 1,2-Diacyl-sn-glycerol (dihexadec-9-enoyl, n-C16:1) + Phosphate  (periplasm)

49. Phospholipase A1 (phosphatidate, n-C16:1) (periplasm)
   H2O + 1,2-dihexadec-9-enoyl-sn-glycerol 3-phosphate → 2-hexadec-9-enoyl-sn-glycerol 3-phosphate + Hexadecenoate (n-C16:1)  (periplasm)

50. Phospholipase A1 (phosphatidylethanolamine, n-C14:1) (periplasm)
   H2O + Phosphatidylethanolamine (ditetradec-7-enoyl, n-C14:1) → 2-Acyl-sn-glycero-3-phosphoethanolamine (n-C14:1) + H+ + Tetradecenoate (n-C14:1)  (periplasm)

51. Phospholipase A1 (phosphatidylglycerol, n-C12:0) (periplasm)
   H2O + Phosphatidylglycerol (didodecanoyl, n-C12:0) → 2-Acyl-sn-glycero-3-phosphoglycerol (n-C12:0) + Dodecanoate (n-C12:0) + H+  (periplasm)

52. Phospholipase A1 (phosphatidylglycerol, n-C14:0) (periplasm)
   H2O + Phosphatidylglycerol (ditetradecanoyl, n-C14:0) → 2-Acyl-sn-glycero-3-phosphoglycerol (n-C14:0) + H+ + Tetradecanoate (n-C14:0)  (periplasm)

53. Phospholipase A1 (phosphatidylglycerol, n-C14:1) (periplasm)
   H2O + Phosphatidylglycerol (ditetradec-7-enoyl, n-C14:1) → 2-Acyl-sn-glycero-3-phosphoglycerol (n-C14:1) + H+ + Tetradecenoate (n-C14:1)  (periplasm)

54. Phospholipase A1 (phosphatidylglycerol, n-C16:0) (periplasm)
   H2O + Phosphatidylglycerol (dihexadecanoyl, n-C16:0) → 2-Acyl-sn-glycero-3-phosphoglycerol (n-C16:0) + H+ + Hexadecanoate (n-C16:0)  (periplasm)

55. Phospholipase A1 (phosphatidylglycerol, n-C16:1) (periplasm)
   H2O + Phosphatidylglycerol (dihexadec-9-enoyl, n-C16:1) → 2-Acyl-sn-glycero-3-phosphoglycerol (n-C16:1) + H+ + Hexadecenoate (n-C16:1)  (periplasm)

56. Phospholipase A1 (phosphatidylglycerol, n-C18:0) (periplasm)
   H2O + Phosphatidylglycerol (dioctadecanoyl, n-C18:0) → 2-Acyl-sn-glycero-3-phosphoglycerol (n-C18:0) + H+ + Octadecanoate (n-C18:0)  (periplasm)

57. Phospholipase A1 (phosphatidylglycerol, n-C18:1) (periplasm)
   H2O + Phosphatidylglycerol (dioctadec-11-enoyl, n-C18:1) → 2-Acyl-sn-glycero-3-phosphoglycerol (n-C18:1) + H+ + Octadecenoate (n-C18:1)  (periplasm)

58. Phospholipase A2 (phosphatidylethanolamine, n-C12:0) (periplasm)
   H2O + Phosphatidylethanolamine (didodecanoyl, n-C12:0) → 1-Acyl-sn-glycero-3-phosphoethanolamine (n-C12:0) + Dodecanoate (n-C12:0) + H+  (periplasm)

59. Lysophospholipase L1 (2-acylglycerophosphoethanolamine, n-C12:0) (periplasm)
   1-Acyl-sn-glycero-3-phosphoethanolamine (n-C12:0) + H2O → Dodecanoate (n-C12:0) + Sn-Glycero-3-phosphoethanolamine + H+  (periplasm)

60. Phospholipase A2 (phosphatidylethanolamine, n-C14:0) (periplasm)
   H2O + Phosphatidylethanolamine (ditetradecanoyl, n-C14:0) → 1-Acyl-sn-glycero-3-phosphoethanolamine (n-C14:0) + H+ + Tetradecanoate (n-C14:0)  (periplasm)

61. Lysophospholipase L1 (2-acylglycerophosphoethanolamine, n-C14:0) (periplasm)
   1-Acyl-sn-glycero-3-phosphoethanolamine (n-C14:0) + H2O → Sn-Glycero-3-phosphoethanolamine + H+ + Tetradecanoate (n-C14:0)  (periplasm)

62. Phospholipase A2 (phosphatidylethanolamine, n-C16:0) (periplasm)
   H2O + Phosphatidylethanolamine (dihexadecanoyl, n-C16:0) → 1-Acyl-sn-glycero-3-phosphoethanolamine (n-C16:0) + H+ + Hexadecanoate (n-C16:0)  (periplasm)

63. Lysophospholipase L1 (2-acylglycerophosphoethanolamine, n-C16:0) (periplasm)
   1-Acyl-sn-glycero-3-phosphoethanolamine (n-C16:0) + H2O → Sn-Glycero-3-phosphoethanolamine + H+ + Hexadecanoate (n-C16:0)  (periplasm)

64. Phospholipase A2 (phosphatidylethanolamine, n-C18:0) (periplasm)
   H2O + Phosphatidylethanolamine (dioctadecanoyl, n-C18:0) → 1-Acyl-sn-glycero-3-phosphoethanolamine (n-C18:0) + H+ + Octadecanoate (n-C18:0)  (periplasm)

65. Lysophospholipase L1 (2-acylglycerophosphoethanolamine, n-C18:0) (periplasm)
   1-Acyl-sn-glycero-3-phosphoethanolamine (n-C18:0) + H2O → Sn-Glycero-3-phosphoethanolamine + H+ + Octadecanoate (n-C18:0)  (periplasm)

66. Phospholipase A2 (phosphatidylethanolamine, n-C18:1) (periplasm)
   H2O + Phosphatidylethanolamine (dioctadec-11-enoyl, n-C18:1) → 1-Acyl-sn-glycero-3-phosphoethanolamine (n-C18:1) + H+ + Octadecenoate (n-C18:1)  (periplasm)

67. Lysophospholipase L1 (2-acylglycerophosphoethanolamine, n-C18:1) (periplasm)
   1-Acyl-sn-glycero-3-phosphoethanolamine (n-C18:1) + H2O → Sn-Glycero-3-phosphoethanolamine + H+ + Octadecenoate (n-C18:1)  (periplasm)

68. Sulfite reductase
   5 H+ + 3 NADH + Sulfite → 3 H2O + Hydrogen sulfide + 3 NAD+  (cytosol)

Genes: WP_033959651.1, WP_033959693.1, WP_033961420.1, WP_033958037.1, WP_033957236.1, WP_033960761.1, WP_033956474.1